Tetrahydrofolate interconversion in Bifidobacterium cuniculi

Class: One-carbon metabolism. Proteins placed by automatic annotation (unreviewed entries).

Member: methylenetetrahydrofolate reductase (NADH) (EC 1.5.1.54); methylenetetrahydrofolate reductase [NAD(P)H] (EC 1.5.1.20). Genes: BCUN_0479 (A0A087B4M9)
  (6S)-5-methyl-5,6,7,8-tetrahydrofolate + NAD(+) = (6R)-5,10-methylene-5,6,7,8-tetrahydrofolate + NADH + H(+) [RHEA:19821]
Member: methenyltetrahydrofolate cyclohydrolase (EC 3.5.4.9); methylenetetrahydrofolate dehydrogenase (NADP(+)) (EC 1.5.1.5). Genes: folD (BCUN_0319, A0A087B474)
  (6R)-5,10-methenyltetrahydrofolate + H2O = (6R)-10-formyltetrahydrofolate + H(+) [RHEA:23700]
  (6R)-5,10-methylene-5,6,7,8-tetrahydrofolate + NADP(+) = (6R)-5,10-methenyltetrahydrofolate + NADPH [RHEA:22812]
Other members. Genes: BCUN_1165 (A0A087AWT6)
